Organism: Mus musculus (translated from human by orthology)
Evidence: text mining, prediction, high-throughput screens or automatic expansion of pathway diagrams; not curated as such by hand

Text-mined or predicted regulation:
Transcription factors without a cited paper, each regulates transcription of [this gene product]: Cebpa, Egr1, Foxa1, Gata3, Mitf [PAZAR, DoRothEA confidence D]; Lef1 [ReMap, DoRothEA confidence D]; Nanog [ENCODE-proximal]

Target: Ntmt2
Identifier: B2RXM4
Protein name: N-terminal Xaa-Pro-Lys N-methyltransferase 2